Isopentenyl diphosphate biosynthesis via DXP pathway in Actinopolyspora mortivallis

Class: Isoprenoid biosynthesis. Proteins placed by automatic annotation (unreviewed entries).

Sub-pathway: isopentenyl diphosphate from 1-deoxy-D-xylulose 5-phosphate
Step 1 of 6: 1-deoxy-D-xylulose-5-phosphate reductoisomerase (EC 1.1.1.267). Genes: dxr (CEP50_18975, A0A2T0GRV1)
  2-C-methyl-D-erythritol 4-phosphate + NADP(+) = 1-deoxy-D-xylulose 5-phosphate + NADPH + H(+) [RHEA:13717]
Step 2 of 6: 2-C-methyl-D-erythritol 4-phosphate cytidylyltransferase (EC 2.7.7.60). Genes: ispD (CEP50_16975, A0A2T0GSR0)
  2-C-methyl-D-erythritol 4-phosphate + CTP + H(+) = 4-CDP-2-C-methyl-D-erythritol + diphosphate [RHEA:13429]
Step 3 of 6: 4-(cytidine 5'-diphospho)-2-C-methyl-D-erythritol kinase (EC 2.7.1.148). Genes: ispE (CEP50_08295, A0A2T0GXK3)
  4-CDP-2-C-methyl-D-erythritol + ATP = 4-CDP-2-C-methyl-D-erythritol 2-phosphate + ADP + H(+) [RHEA:18437]
Step 4 of 6: 2-C-methyl-D-erythritol 2,4-cyclodiphosphate synthase (EC 4.6.1.12). Genes: ispF (CEP50_16970, A0A2T0GST3)
  4-CDP-2-C-methyl-D-erythritol 2-phosphate = 2-C-methyl-D-erythritol 2,4-cyclic diphosphate + CMP [RHEA:23864]
Step 5 of 6: (E)-4-hydroxy-3-methylbut-2-enyl-diphosphate synthase (flavodoxin) (EC 1.17.7.3). Genes: ispG (CEP50_18965, A0A2T0GRQ2)
  (2E)-4-hydroxy-3-methylbut-2-enyl diphosphate + oxidized [flavodoxin] + H2O + 2 H(+) = 2-C-methyl-D-erythritol 2,4-cyclic diphosphate + reduced [flavodoxin] [RHEA:43604]
Step 6 of 6: 4-hydroxy-3-methylbut-2-enyl diphosphate reductase (EC 1.17.7.4). Genes: ispH (CEP50_03510, A0A2T0H0K5)
  isopentenyl diphosphate + 2 oxidized [2Fe-2S]-[ferredoxin] + H2O = (2E)-4-hydroxy-3-methylbut-2-enyl diphosphate + 2 reduced [2Fe-2S]-[ferredoxin] + 2 H(+) [RHEA:24488]
  dimethylallyl diphosphate + 2 oxidized [2Fe-2S]-[ferredoxin] + H2O = (2E)-4-hydroxy-3-methylbut-2-enyl diphosphate + 2 reduced [2Fe-2S]-[ferredoxin] + 2 H(+) [RHEA:24825]
